Organism: Candidimonas nitroreducens. Proteins placed by automatic annotation (unreviewed entries).

Sub-pathway: sn-glycerol 3-phosphate from glycerol
Step 1 of 1: glycerol kinase (EC 2.7.1.30). Genes: glpK (CEY11_17080, A0A225M8D5)
  glycerol + ATP = sn-glycerol 3-phosphate + ADP + H(+) [RHEA:21644]

Pathway: glycerol degradation via glycerol kinase pathway (polyol metabolism) in Candidimonas nitroreducens.
